Amino acid metabolism > biosynthesis > aspartate family > aspartate-derived amino acids > lysine > hydroxy-tetrahydrodihydrodipicolinate synthase
Tripterygium wilfordii, MapMan bin assignment (PLAZA 5.0)

Identifier: 4.1.2.2.3.1
Parent bin: Amino acid metabolism > biosynthesis > aspartate family > aspartate-derived amino acids > lysine

Genes assigned to this bin (2):
- TWI14G0461
- TWI23G0310
